Polypeptide chain elongation in Nostoc piscinale CENA21

Class: Protein biosynthesis. Proteins placed by automatic annotation (unreviewed entries).

Other members. Genes: efp (ACX27_06635, A0A0M5MGE5)
